Terpenoid biosynthesis in Talaromyces stipitatus ATCC 10500

Class: Secondary metabolite biosynthesis. Proteins placed by automatic annotation (unreviewed entries).

Member: 4-hydroxybenzoate polyprenyltransferase (EC 2.5.1.39). Genes: TSTA_070540 (B8LTQ2)
  an all-trans-polyprenyl diphosphate + 4-hydroxybenzoate = a 4-hydroxy-3-(all-trans-polyprenyl)benzoate + diphosphate [RHEA:44504]
Other members. Genes: TSTA_126060 (B8MBA6), TSTA_000750 (B8MSH5)
